Threonine degradation

Organism: Brassica rapa
Source: Plant Reactome R-BRA-1119271; GO: L-threonine catabolic process (GO:0006567)

Inferred computationally, by protein orthology, from the curated rice pathway; names of forms and residue numbers follow that pathway's proteins.

Part of: Amino acid catabolism

Steps (the source gives no order):

Step 1. Methylglyoxal formation from amino acetone
aminoacetone [cytosol] + H2O + O2 [cytosol] => NH3 [cytosol] + H2O2 [cytosol] + MGXL [cytosol]
Enzyme or catalyst: Amine oxidase [cytosol], primary methylamine oxidase activity (EC 1.4.3.21)
Where:
  MGXL = methylglyoxal
  Amine oxidase = any of Homologues of Amine oxidase, A07p013710.1_BraROA
  Homologues of Amine oxidase = any of A07p013710.1_BraROA, A08p015900.1_BraROA

Step 2. Threonine to glycine formation
L-Thr => Gly + CH3CHO
Takes place in: cytosol
Enzyme or catalyst: Homologues of Threonine aldolase, L-allo-threonine aldolase activity (EC 4.1.2.49)
Where:
  L-Thr = L-threonine zwitterion
  Gly = glycine zwitterion
  CH3CHO = acetaldehyde
  Homologues of Threonine aldolase = any of A05p053280.1_BraROA, A08p043750.1_BraROA, A06p006520.1_BraROA

Genes (5): A05p053280.1_BraROA, A06p006520.1_BraROA, A07p013710.1_BraROA, A08p015900.1_BraROA, A08p043750.1_BraROA